Pathway: Oxidative phosphorylation - Cardiobacterium hominis
KEGG pathway chj00190
Organism: Cardiobacterium hominis (Prokaryotes > Bacteria > other Gammaproteobacteria > Cardiobacterium)
Derived from the reference map by orthology, which does not show that the pathway is active here.
Only part of this genome's gene assignments is listed here.
Class: Metabolism > Energy metabolism

## Reactions
Succinate + Quinone => Fumarate + Hydroquinone. Quinone + Succinate <=> Hydroquinone + Fumarate (R02164, EC 1.3.5.1). Catalysed by succinate dehydrogenase flavoprotein subunit: frdA (NCTC10426_01415); succinate dehydrogenase iron-sulfur subunit: frdB (NCTC10426_01416); succinate dehydrogenase subunit C: frdC (NCTC10426_01417); succinate dehydrogenase subunit D: frdD (NCTC10426_01418).

## Other genes on the map
norB_2 (NCTC10426_02381): cytochrome c oxidase cbb3-type subunit I [K00404; EC 7.1.1.9]
ccoP (NCTC10426_02378): cytochrome c oxidase cbb3-type subunit III [K00406]
petA (NCTC10426_02296): ubiquinol-cytochrome c reductase iron-sulfur subunit [K00411; EC 7.1.1.8]
petB (NCTC10426_02295): ubiquinol-cytochrome c reductase cytochrome b subunit [K00412]
petC (NCTC10426_02294): ubiquinol-cytochrome c reductase cytochrome c1 subunit [K00413]
ppa (NCTC10426_01970): inorganic pyrophosphatase [K01507; EC 3.6.1.1]
atpB (NCTC10426_01254): F-type H+-transporting ATPase subunit a [K02108]
atpF (NCTC10426_01256): F-type H+-transporting ATPase subunit b [K02109]
atpE (NCTC10426_01255): F-type H+-transporting ATPase subunit c [K02110]
atpA (NCTC10426_01258): F-type H+/Na+-transporting ATPase subunit alpha [K02111; EC 7.1.2.2, 7.2.2.1]
atpD (NCTC10426_01260): F-type H+/Na+-transporting ATPase subunit beta [K02112; EC 7.1.2.2, 7.2.2.1]
atpH (NCTC10426_01257): F-type H+-transporting ATPase subunit delta [K02113]
atpC (NCTC10426_01261): F-type H+-transporting ATPase subunit epsilon [K02114]
atpG (NCTC10426_01259): F-type H+-transporting ATPase subunit gamma [K02115]

## Modules complete in this genome
Fumarate reductase, prokaryotes (M00150)
Cytochrome c oxidase, cbb3-type (M00156)
Cytochrome bc1 complex respiratory unit (M00151)
F-type ATPase, prokaryotes and chloroplasts (M00157)
